Redox Metabolism in Nocardiopsis salina YIM 90010
Subsystem of EMBL GEMs Nocardiopsis salina YIM 90010, a genome-scale metabolic model of Nocardiopsis salina YIM 90010. It holds 4 reactions and 5 genes.
The model file names no subsystems; reactions are grouped by the subsystem or pathway that their identifiers have in BiGG, VMH, KEGG or MetaCyc, so a group may be only a fragment of its pathway.

1. BMNMSHS
   Mycothiol (reduced) + Bimane => 2 H+ + Bimane conjugated mycothiol (mtb)  (cytosol)

2. Cys-1D-myo-inositol 2-deoxy-D-glucopyranoside synthase
   ATP + L-Cysteine + 1D-myo-inositol 2-deoxy-D-glucopyranoside => AMP + 2 H+ + Diphosphate + Cys-1D-myo-inositol 2-deoxy-D-glucopyranoside  (cytosol)
   Genes: WP_083931708.1

3. Peroxidase (multiple substrates), EC 1.11.1.7
   Hydrogen peroxide + Methanol => Formaldehyde + 2 H2O  (cytosol)
   Genes: WP_017612388.1

4. Aldehyde dehydrogenase  formaldehyde  NAD, EC 1.2.1.46
   Formaldehyde + H2O + NAD+ => Formate + 2 H+ + NADH  (cytosol)
   Genes: WP_017615198.1 or WP_017616222.1 or WP_026118469.1